A KEGG organism pathway
Organism: Cetobacterium somerae (Prokaryotes > Bacteria > Fusobacteriota > Cetobacterium)
Genes are placed on KEGG's reference pathway by orthology. The organism may not use every step.

## Reaction sequence 1
Step 1: D-Galactose <=> alpha-D-Galactose (R10619, EC 5.1.3.3). Catalysed by aldose 1-epimerase: MKD34_10570.
Step 2: alpha-D-Galactose => alpha-D-Galactose 1-phosphate. ATP + alpha-D-Galactose <=> ADP + alpha-D-Galactose 1-phosphate (R01092, EC 2.7.1.6). Catalysed by galactokinase: MKD34_10580.
Step 3: alpha-D-Galactose 1-phosphate + UDP-glucose <=> UDP-alpha-D-galactose + D-Glucose 1-phosphate. UDP-glucose + alpha-D-Galactose 1-phosphate <=> D-Glucose 1-phosphate + UDP-alpha-D-galactose (R00955, EC 2.7.7.12). Catalysed by UDPglucose--hexose-1-phosphate uridylyltransferase: galT (MKD34_10585).
Step 4: UDP-alpha-D-galactose <=> UDP-glucose. UDP-glucose <=> UDP-alpha-D-galactose (R00291, EC 5.1.3.2). Catalysed by UDP-glucose 4-epimerase: galE (MKD34_08185), galE (MKD34_08430).

## Further reactions
  D-Tagatose 6-phosphate <=> D-Tagatose 1,6-bisphosphate. D-Tagatose 6-phosphate + ATP <=> D-Tagatose 1,6-bisphosphate + ADP (R03236, EC 2.7.1.11, 2.7.1.144). Catalysed by 6-phosphofructokinase 1: pfkA (MKD34_02250); tagatose 6-phosphate kinase: MKD34_05785.
  D-Tagatose 1,6-bisphosphate <=> Glycerone phosphate + D-Glyceraldehyde 3-phosphate (R01069, EC 4.1.2.40). Catalysed by tagatose 1,6-diphosphate aldolase GatY/KbaY: MKD34_05790.
  D-Tagatose 6-phosphate <=> D-Tagatose 1,6-bisphosphate. CTP + D-Tagatose 6-phosphate <=> CDP + D-Tagatose 1,6-bisphosphate (R03237, EC 2.7.1.11). Catalysed by 6-phosphofructokinase 1: pfkA.
  D-Tagatose 6-phosphate <=> D-Tagatose 1,6-bisphosphate. UTP + D-Tagatose 6-phosphate <=> UDP + D-Tagatose 1,6-bisphosphate (R03238, EC 2.7.1.11). Catalysed by 6-phosphofructokinase 1: pfkA.
  D-Tagatose 6-phosphate <=> D-Tagatose 1,6-bisphosphate. ITP + D-Tagatose 6-phosphate <=> IDP + D-Tagatose 1,6-bisphosphate (R03239, EC 2.7.1.11). Catalysed by 6-phosphofructokinase 1: pfkA.
  Lactose => alpha-D-Glucose + D-Galactose. Lactose + H2O <=> alpha-D-Glucose + D-Galactose (R01678, EC 3.2.1.23). Catalysed by beta-galactosidase: MKD34_10475, MKD34_11975; evolved beta-galactosidase subunit alpha: ebgA (MKD34_03560); evolved beta-galactosidase subunit beta: MKD34_03565.
  alpha-D-Glucose <=> alpha-D-Glucose 6-phosphate. ATP + alpha-D-Glucose <=> ADP + alpha-D-Glucose 6-phosphate (R01786, EC 2.7.1.2). Catalysed by glucokinase: MKD34_07500.
  Galactan => D-Galactose. Galactan + H2O <=> D-Galactose + Galactan (R01105, EC 3.2.1.23). Catalysed by beta-galactosidase: MKD34_10475, MKD34_11975; beta-galactosidase: MKD34_01240, MKD34_01260.
  alpha-D-Galactosyl-(1->3)-1D-myo-inositol <=> D-Galactose + myo-Inositol. alpha-D-Galactosyl-(1->3)-1D-myo-inositol + H2O <=> myo-Inositol + D-Galactose (R01194, EC 3.2.1.22). Catalysed by alpha-galactosidase: MKD34_09385, MKD34_13065.
  Raffinose => Sucrose. Raffinose + H2O <=> D-Galactose + Sucrose (R01103, EC 3.2.1.22). Catalysed by alpha-galactosidase: MKD34_09385, MKD34_13065.
  Sucrose => D-Glucose + D-Fructose. Sucrose + H2O <=> D-Fructose + D-Glucose (R00801, EC 3.2.1.20, 3.2.1.26). Catalysed by alpha-glucosidase: MKD34_01000, MKD34_09240; beta-fructofuranosidase: MKD34_13265.
  Raffinose => Melibiose. Raffinose + H2O <=> Melibiose + D-Fructose (R02410, EC 3.2.1.26). Catalysed by beta-fructofuranosidase: MKD34_13265.
  Melibiose => D-Galactose + D-Glucose. Melibiose + H2O <=> D-Galactose + D-Glucose (R01101, EC 3.2.1.22). Catalysed by alpha-galactosidase: MKD34_09385, MKD34_13065.
  Stachyose => D-Galactose + Raffinose. Stachyose + H2O <=> Raffinose + D-Galactose (R03634, EC 3.2.1.22). Catalysed by alpha-galactosidase: MKD34_09385, MKD34_13065.
  Stachyose => D-Gal alpha 1->6D-Gal alpha 1->6D-Glucose. Stachyose + H2O <=> D-Gal alpha 1->6D-Gal alpha 1->6D-Glucose + D-Fructose (R03635, EC 3.2.1.26). Catalysed by beta-fructofuranosidase: MKD34_13265.
  D-Gal alpha 1->6D-Gal alpha 1->6D-Glucose => Melibiose + D-Galactose. D-Gal alpha 1->6D-Gal alpha 1->6D-Glucose + H2O <=> D-Galactose + Melibiose (R05549, EC 3.2.1.22). Catalysed by alpha-galactosidase: MKD34_09385, MKD34_13065.
  D-Glucose 1-phosphate <=> UDP-glucose. UTP + D-Glucose 1-phosphate <=> Diphosphate + UDP-glucose (R00289, EC 2.7.7.9). Catalysed by UTP--glucose-1-phosphate uridylyltransferase: galU (MKD34_00885), galU (MKD34_06580).
  D-Glucose 1-phosphate <=> alpha-D-Glucose 6-phosphate (R00959, EC 5.4.2.2). Catalysed by phosphoglucomutase: MKD34_06590.
  3-beta-D-Galactosyl-sn-glycerol <=> Glycerol + D-Galactose. 3-beta-D-Galactosyl-sn-glycerol + H2O <=> D-Galactose + Glycerol (R01104, EC 3.2.1.22). Catalysed by alpha-galactosidase: MKD34_09385, MKD34_13065.
  Epimelibiose <=> D-Mannose + D-Galactose. Epimelibiose + H2O <=> D-Mannose + D-Galactose (R01329, EC 3.2.1.22). Catalysed by alpha-galactosidase: MKD34_09385, MKD34_13065.
  Melibiitol <=> D-Sorbitol + D-Galactose. Melibiitol + H2O <=> D-Sorbitol + D-Galactose (R02926, EC 3.2.1.22). Catalysed by alpha-galactosidase: MKD34_09385, MKD34_13065.
  N-Acetyl-D-galactosamine => N-Acetyl-D-galactosamine 6-phosphate. N-Acetyl-D-galactosamine + Protein N(pi)-phospho-L-histidine <=> N-Acetyl-D-galactosamine 6-phosphate + Protein histidine (R08366, EC 2.7.1.-). Catalysed by N-acetylgalactosamine PTS system EIIA component: MKD34_05805; N-acetylgalactosamine PTS system EIIB component: agaV (MKD34_05820); N-acetylgalactosamine PTS system EIIC component: agaW (MKD34_05815); N-acetylgalactosamine PTS system EIID component: MKD34_05810.
  D-Galactosamine 6-phosphate => D-Tagatose 6-phosphate. D-Galactosamine 6-phosphate + H2O <=> D-Tagatose 6-phosphate + Ammonia (R08365, EC 3.5.99.-). Catalysed by D-galactosamine 6-phosphate deaminase/isomerase: MKD34_05795.
  D-Galactosamine => D-Galactosamine 6-phosphate. D-Galactosamine + Protein N(pi)-phospho-L-histidine <=> D-Galactosamine 6-phosphate + Protein histidine (R08367, EC 2.7.1.-). Catalysed by N-acetylgalactosamine PTS system EIIA component: MKD34_05805.

This pathway is Galactose metabolism - Cetobacterium somerae.
KEGG pathway csom00052
Class: Metabolism > Carbohydrate metabolism

## Modules complete in this genome
  Galactose degradation, Leloir pathway, galactose => alpha-D-glucose-1P (M00632)
  UDP-Gal biosynthesis, Gal => UDP-Gal (M00554)
